Path2Models BMID000000141088: Carbon fixation in photosynthetic organisms
Organism: Caenorhabditis briggsae
16 reactions and 24 genes.
The model assigns no subsystems; reactions are grouped by the KEGG pathway of their KEGG reaction, so a group may be only a fragment of its pathway. Arrows are two-way because the pipeline did not curate directions.

reaction | equation | compartment | EC | gene rule | PMID
MNXR2184_i: D-fructose-1,6-bisphosphate D-glyceraldehyde-3-phosphate-lyase (glycerone-phosphate-forming) | D-fructofuranose 1,6-bisphosphate(4-) ⇌ D-glyceraldehyde 3-phosphate + glycerone phosphate | intracellular | 4.1.2.13 | CBG09060 or CBG15316 | -
MNXR2549_i: D-glyceraldehyde-3-phosphate:NAD+ oxidoreductase (phosphorylating) | H(+) + NADH(2-) + 3-phosphonato-D-glyceroyl phosphate(4-) ⇌ D-glyceraldehyde 3-phosphate + NAD(+) + phosphate | intracellular | 1.2.1.12, 1.2.1.13, 1.2.1.59 | CBG00820 or CBG01479 or CBG14136 or CBG14137 | -
MNXR5115_i: D-glyceraldehyde-3-phosphate aldose-ketose-isomerase | glycerone phosphate ⇌ D-glyceraldehyde 3-phosphate | intracellular | 5.3.1.1 | CBG21017 | -
MNXR56324_i: Sedoheptulose-7-phosphate:D-glyceraldehyde-3-phosphate glycolaldehyde transferase | sedoheptulose 7-phosphate(2-) + D-glyceraldehyde 3-phosphate ⇌ D-xylulose 5-phosphate(2-) + D-ribose 5-phosphate | intracellular | 2.2.1.1 | CBG03385 | -
MNXR55894_i: D-ribose-5-phosphate aldose-ketose-isomerase | D-ribulose 5-phosphate(2-) ⇌ D-ribose 5-phosphate | intracellular | 5.3.1.20, 5.3.1.6 | CBG16597 | -
MNXR4653_i: D-Ribulose-5-phosphate 3-epimerase | D-xylulose 5-phosphate(2-) ⇌ D-ribulose 5-phosphate(2-) | intracellular | 5.1.3.1 | CBG15299 | -
MNXR35646_i: D-Fructose 6-phosphate:D-glyceraldehyde-3-phosphate glycolaldehyde transferase | D-xylulose 5-phosphate(2-) + D-erythrose 4-phosphate(2-) ⇌ D-glyceraldehyde 3-phosphate + beta-D-fructofuranose 6-phosphate(2-) | intracellular | 2.2.1.1 | CBG03385 | -
MNXR2550_i: D-glyceraldehyde-3-phosphate:NADP+ oxidoreductase (phosphorylating) | H(+) + 3-phosphonato-D-glyceroyl phosphate(4-) + NADPH ⇌ NADP(+) + D-glyceraldehyde 3-phosphate + phosphate | intracellular | 1.2.1.13, 1.2.1.59 | CBG00820 or CBG01479 or CBG14136 or CBG14137 | -
MNXR39683_i: D-Fructose-1,6-bisphosphate 1-phosphohydrolase | H2O + D-fructofuranose 1,6-bisphosphate(4-) ⇌ beta-D-fructofuranose 6-phosphate(2-) + phosphate | intracellular | 3.1.3.11 | CBG04165 or CBG02020 or CBG19122 | -
MNXR3464_i: (S)-malate:NAD+ oxidoreductase | H(+) + NADH(2-) + oxaloacetate ⇌ NAD(+) + (S)-malate | intracellular | 1.1.1.299, 1.1.1.37, 1.1.1.38 | CBG15213 or CBG18957 | -
MNXR2186_i: Sedoheptulose 1,7-bisphosphate D-glyceraldehyde-3-phosphate-lyase | D-erythrose 4-phosphate(2-) + glycerone phosphate ⇌ sedoheptulose 1,7-bisphosphate(4-) | intracellular | 4.1.2.-, 4.1.2.13 | CBG09060 or CBG15316 | -
MNXR4189_i: ATP:3-phospho-D-glycerate 1-phosphotransferase | 3-phosphonato-D-glyceroyl phosphate(4-) + ADP ⇌ 3-phospho-D-glycerate + ATP | intracellular | 2.7.2.3 | CBG11974 | -
MNXR32635_i: L-Alanine:2-oxoglutarate aminotransferase | pyruvate + L-glutamate ⇌ 2-oxoglutarate + L-alanine zwitterion | intracellular | 2.6.1.2 | CBG04059 or CBG03195 or CBG12888 or CBG05011 or CBG16248 or CBG22238 | -
MNXR32641_i: L-Aspartate:2-oxoglutarate aminotransferase | oxaloacetate + L-glutamate ⇌ 2-oxoglutarate + L-aspartate(1-) | intracellular | 2.6.1.1 | CBG05011 or CBG16248 or CBG22238 or CBG04059 | -
MNXR4383_i: ATP:oxaloacetate carboxy-lyase (transphosphorylating;phosphoenolpyruvate-forming) | CO(2) + ADP + phosphoenolpyruvate ⇌ ATP + oxaloacetate | intracellular | 4.1.1.49 | CBG00466 or CBG08279 | -
MNXR4381_i: phosphate:oxaloacetate carboxy-lyase (adding phosphate;phosphoenolpyruvate-forming) | H(+) + oxaloacetate + phosphate ⇌ CO(2) + H2O + phosphoenolpyruvate | intracellular | 4.1.1.31 | CBG00466 or CBG08279 | -